MapMan bin: Protein modification > phosphorylation > protein tyrosine phosphatase (PTP) superfamily > classical PTP phosphatase
Species: Oryza brachyantha
Database: MapMan bin assignment (PLAZA 5.0)
Identifier: 18.4.24.1
Parent bin: Protein modification > phosphorylation > protein tyrosine phosphatase (PTP) superfamily

Genes assigned to this bin (2):
- LOC102716833 (protein-tyrosine-phosphatase PTP1-like)
- OB11G14050
